Chloroalkane and chloroalkene degradation - Arthrobacter koreensis
KEGG pathway ako00625
Organism: Arthrobacter koreensis (Prokaryotes > Bacteria > Actinomycetota > Arthrobacter)
Projected from a reference pathway through KEGG orthologs, so not all of it need apply to this organism.
Only part of this genome's gene assignments is listed here.
Class: Metabolism > Xenobiotics biodegradation and metabolism

## Reactions
  Formaldehyde => Formate. Formaldehyde + NAD+ + H2O <=> Formate + NADH + H+ (R00604, EC 1.2.1.46). Catalysed by glutathione-independent formaldehyde dehydrogenase: fdhA (N9A08_12720).
  trans-3-Chloro-2-propene-1-ol => trans-3-Chloroallyl aldehyde. trans-3-Chloro-2-propene-1-ol + NAD+ <=> trans-3-Chloroallyl aldehyde + NADH + H+ (R05233, EC 1.1.1.1). Catalysed by alcohol dehydrogenase, propanol-preferring: N9A08_14300.
  cis-3-Chloro-2-propene-1-ol => cis-3-Chloroallyl aldehyde. cis-3-Chloro-2-propene-1-ol + NAD+ <=> cis-3-Chloroallyl aldehyde + NADH + H+ (R05234, EC 1.1.1.1). Catalysed by alcohol dehydrogenase, propanol-preferring: N9A08_14300.
